Riboflavin biosynthesis in Oxalicibacterium flavum

Class: Cofactor biosynthesis. Proteins placed by automatic annotation (unreviewed entries).

Sub-pathway: 2-hydroxy-3-oxobutyl phosphate from D-ribulose 5-phosphate
Step 1 of 1: 3,4-dihydroxy-2-butanone-4-phosphate synthase (EC 4.1.99.12). Genes: ribBA (GCM10007205_13490, A0A8J2UNI3)
  D-ribulose 5-phosphate = (2S)-2-hydroxy-3-oxobutyl phosphate + formate + H(+) [RHEA:18457]

Sub-pathway: 5-amino-6-(D-ribitylamino)uracil from GTP
Step 1 of 4: GTP cyclohydrolase II (EC 3.5.4.25). Genes: ribA (GCM10007205_24530, A0A8J2UN17)
  GTP + 4 H2O = 2,5-diamino-6-hydroxy-4-(5-phosphoribosylamino)-pyrimidine + formate + 2 phosphate + 3 H(+) [RHEA:23704]
Step 2 of 4: diaminohydroxyphosphoribosylaminopyrimidine deaminase (EC 3.5.4.26); 5-amino-6-(5-phosphoribosylamino)uracil reductase (EC 1.1.1.193). Genes: ribD (GCM10007205_20200, A0A8J2UN81)
  2,5-diamino-6-hydroxy-4-(5-phosphoribosylamino)-pyrimidine + H2O + H(+) = 5-amino-6-(5-phospho-D-ribosylamino)uracil + NH4(+) [RHEA:21868]
  5-amino-6-(5-phospho-D-ribitylamino)uracil + NADP(+) = 5-amino-6-(5-phospho-D-ribosylamino)uracil + NADPH + H(+) [RHEA:17845]

Sub-pathway: riboflavin from 2-hydroxy-3-oxobutyl phosphate and 5-amino-6-(D-ribitylamino)uracil
Step 1 of 2: 6,7-dimethyl-8-ribityllumazine synthase (EC 2.5.1.78). Genes: ribH (GCM10007205_13480, A0A8J2UM63), ribH2 (GCM10007205_28860, A0A8J2UQN6)
  (2S)-2-hydroxy-3-oxobutyl phosphate + 5-amino-6-(D-ribitylamino)uracil = 6,7-dimethyl-8-(1-D-ribityl)lumazine + phosphate + 2 H2O + H(+) [RHEA:26152]
